Organism: 'Nostoc azollae' 0708. Proteins placed by automatic annotation (unreviewed entries).

Member: phosphatidylglycerol--prolipoprotein diacylglyceryl transferase (EC 2.5.1.145). Genes: lgt (Aazo_0904, D7E230)
  L-cysteinyl-[prolipoprotein] + a 1,2-diacyl-sn-glycero-3-phospho-(1'-sn-glycerol) = an S-1,2-diacyl-sn-glyceryl-L-cysteinyl-[prolipoprotein] + sn-glycerol 1-phosphate + H(+) [RHEA:56712]

Pathway: lipoprotein biosynthesis (diacylglyceryl transfer) (protein modification) in 'Nostoc azollae' 0708.
